A KEGG organism pathway
Organism: Pseudomonas savastanoi pv. phaseolicola 1448A (Prokaryotes > Bacteria > other Gammaproteobacteria > Pseudomonas)
Projected from a reference pathway through KEGG orthologs, so not all of it need apply to this organism.

## Reaction sequence 1 (genes listed for only part of it)
Step 1: Acetyl-CoA + Oxaloacetate <=> Citrate. Citrate + CoA <=> Acetyl-CoA + H2O + Oxaloacetate (R00351, EC 2.3.3.1, 2.3.3.5). Catalysed by citrate synthase: gltA (PSPPH_1974); 2-methylcitrate synthase: prpC (PSPPH_2057).
Step 2: Citrate <=> cis-Aconitate. Citrate <=> cis-Aconitate + H2O (R01325, EC 4.2.1.3). Catalysed by aconitate hydratase 2 / 2-methylisocitrate dehydratase: acnB (PSPPH_3558); aconitate hydratase A / 2-methylisocitrate dehydratase: acnA (PSPPH_3326).
Step 3: cis-Aconitate <=> Isocitrate. Isocitrate <=> cis-Aconitate + H2O (R01900, EC 4.2.1.3). Catalysed by aconitate hydratase 2 / 2-methylisocitrate dehydratase: acnB; aconitate hydratase A / 2-methylisocitrate dehydratase: acnA.
Step 4: Isocitrate => Glyoxylate. Isocitrate <=> Succinate + Glyoxylate (R00479, EC 4.1.3.1). Catalysed by isocitrate/methylisocitrate lyase: aceA (PSPPH_3108).
Step 5: Acetyl-CoA + Glyoxylate <=> (S)-Malate. (S)-Malate + CoA <=> Acetyl-CoA + H2O + Glyoxylate (R00472, EC 2.3.3.9). Catalysed by malate synthase: glcB (PSPPH_4734).
Step 6: (S)-Malate <=> Oxaloacetate. Reaction R00342. No gene is listed for this step.

## Further reactions
  Acetyl-CoA => Acetoacetyl-CoA. 2 Acetyl-CoA <=> CoA + Acetoacetyl-CoA (R00238, EC 2.3.1.9). Catalysed by acetyl-CoA C-acetyltransferase: phbA1 (PSPPH_0850), phbA2 (PSPPH_2209), PSPPH_2436, PSPPH_4650.
  (R)-3-Hydroxybutanoyl-CoA => Crotonoyl-CoA. (R)-3-Hydroxybutanoyl-CoA <=> Crotonoyl-CoA + H2O (R03027, EC 4.2.1.55). Catalysed by 3-hydroxybutyryl-CoA dehydratase: PSPPH_1425.
  Propanoyl-CoA => (S)-Methylmalonyl-CoA. ATP + Propanoyl-CoA + HCO3- <=> ADP + Orthophosphate + (S)-Methylmalonyl-CoA (R01859, EC 6.4.1.3). Catalysed by acetyl-CoA/propionyl-CoA/long-chain acyl-CoA carboxylase, biotin carboxylase, biotin carboxyl carrier protein: PSPPH_0491.
  2-Phosphoglycolate => Glycolate. 2-Phosphoglycolate + H2O <=> Glycolate + Orthophosphate (R01334, EC 3.1.3.18). Catalysed by phosphoglycolate phosphatase: gph1 (PSPPH_0648), PSPPH_1634.
  Glycolate + Oxygen <=> Glyoxylate + Hydrogen peroxide (R00475, EC 1.1.3.15). Catalysed by glycolate dehydrogenase FAD-linked subunit: glcD (PSPPH_3252); glycolate dehydrogenase FAD-binding subunit: glcE (PSPPH_3253); glycolate dehydrogenase iron-sulfur subunit: glcF (PSPPH_3254).
  Hydrogen peroxide => Oxygen. 2 Hydrogen peroxide <=> Oxygen + 2 H2O (R00009, EC 1.11.1.6). Catalysed by catalase: katE (PSPPH_0267), katB (PSPPH_3274), katA (PSPPH_4565).
  Glycine => L-Serine. 5,10-Methylenetetrahydrofolate + Glycine + H2O <=> Tetrahydrofolate + L-Serine (R00945, EC 2.1.2.1). Catalysed by glycine hydroxymethyltransferase: glyA1 (PSPPH_4327), glyA (PSPPH_4750).
  Hydroxypyruvate => D-Glycerate. D-Glycerate + NAD+ <=> Hydroxypyruvate + NADH + H+ (R01388, EC 1.1.1.81). Catalysed by glyoxylate/hydroxypyruvate/2-ketogluconate reductase: PSPPH_1099; glyoxylate/hydroxypyruvate reductase: PSPPH_5039.
  Hydroxypyruvate => D-Glycerate. D-Glycerate + NADP+ <=> Hydroxypyruvate + NADPH + H+ (R01392, EC 1.1.1.79, 1.1.1.81). Catalysed by glyoxylate/hydroxypyruvate/2-ketogluconate reductase: PSPPH_1099; glyoxylate/hydroxypyruvate reductase: PSPPH_5039.
  Glycine => Ammonia. Glycine + Tetrahydrofolate + NAD+ <=> 5,10-Methylenetetrahydrofolate + Ammonia + CO2 + NADH + H+ (R01221, EC 1.4.1.27). Catalysed by glycine cleavage system P protein (glycine dehydrogenase): gcvP (PSPPH_1162); dihydrolipoyl dehydrogenase: lpdA (PSPPH_1982); glycine cleavage system T protein (aminomethyltransferase): gcvT1 (PSPPH_0234), gcvT2 (PSPPH_1161); glycine cleavage system H protein: gcvH1 (PSPPH_0235), gcvH2 (PSPPH_1163).
  Glycolate <=> Glyoxylate. Glycolate + NADP+ <=> Glyoxylate + NADPH + H+ (R00465, EC 1.1.1.79). Catalysed by glyoxylate/hydroxypyruvate/2-ketogluconate reductase: PSPPH_1099; glyoxylate/hydroxypyruvate reductase: PSPPH_5039.
  Glycolate => Glyoxylate. Glycolate + Acceptor <=> Glyoxylate + Reduced acceptor (R00476, EC 1.1.99.14). Catalysed by glycolate dehydrogenase FAD-linked subunit: glcD; glycolate dehydrogenase FAD-binding subunit: glcE; glycolate dehydrogenase iron-sulfur subunit: glcF.
  L-Glutamate => L-Glutamine. ATP + L-Glutamate + Ammonia <=> ADP + Orthophosphate + L-Glutamine (R00253, EC 6.3.1.2). Catalysed by glutamine synthetase: glnT (PSPPH_2916), PSPPH_3419, glnA (PSPPH_4847), PSPPH_4897, PSPPH_4898.
  Hydroxypyruvate <=> 2-Hydroxy-3-oxopropanoate (R01394, EC 5.3.1.22). Catalysed by hydroxypyruvate isomerase: PSPPH_2335.
  D-Glycerate => 2-Phospho-D-glycerate. D-Glycerate + ATP <=> 2-Phospho-D-glycerate + ADP (R08572, EC 2.7.1.165). Catalysed by glycerate 2-kinase: garK (PSPPH_3026).
  Acetate => Acetyl-CoA. ATP + Acetate + CoA <=> AMP + Diphosphate + Acetyl-CoA (R00235, EC 6.2.1.1). Catalysed by acetyl-CoA synthetase: acsA (PSPPH_3528).
  4-Hydroxy-2-oxoglutarate <=> Pyruvate + Glyoxylate (R00470, EC 4.1.3.42). Catalysed by 2-dehydro-3-deoxyphosphogluconate aldolase / (4S)-4-hydroxy-2-oxoglutarate aldolase: eda1 (PSPPH_1190).
  N-Formylderivatives => Formate. 10-Formyltetrahydrofolate + H2O <=> Formate + Tetrahydrofolate (R00944, EC 3.5.1.10). Catalysed by formyltetrahydrofolate deformylase: purU1 (PSPPH_2960), purU2 (PSPPH_4024), purU3 (PSPPH_4755).
  meso-Tartaric acid <=> 2-Hydroxy-3-oxosuccinate. meso-Tartaric acid + NAD+ <=> 2-Hydroxy-3-oxosuccinate + NADH + H+ (R02545, EC 1.1.1.93). Catalysed by tartrate dehydrogenase/decarboxylase / D-malate dehydrogenase: PSPPH_1578, PSPPH_2554.
  (R,R)-Tartaric acid <=> 2-Hydroxy-3-oxosuccinate. (R,R)-Tartaric acid + NAD+ <=> 2-Hydroxy-3-oxosuccinate + NADH + H+ (R06180, EC 1.1.1.93). Catalysed by tartrate dehydrogenase/decarboxylase / D-malate dehydrogenase: PSPPH_1578, PSPPH_2554.

The pathway described above: Glyoxylate and dicarboxylate metabolism - Pseudomonas savastanoi pv. phaseolicola 1448A
KEGG pathway psp00630
Class: Metabolism > Carbohydrate metabolism

## Modules complete in this genome
  Glycine cleavage system (M00621)
